Valine, leucine and isoleucine degradation - Kluyvera intermedia
KEGG pathway kie00280
Organism: Kluyvera intermedia (Prokaryotes > Bacteria > Enterobacteria > Kluyvera)
Derived from the reference map by orthology, which does not show that the pathway is active here.
Class: Metabolism > Amino acid metabolism

Reactions
- L-Leucine <=> 4-Methyl-2-oxopentanoate. L-Leucine + 2-Oxoglutarate <=> 4-Methyl-2-oxopentanoate + L-Glutamate (R01090, EC 2.6.1.42). Catalysed by branched-chain amino acid aminotransferase: ilvE (NCTC12125_03628).
- Enzyme N6-(dihydrolipoyl)lysine => Enzyme N6-(lipoyl)lysine. Enzyme N6-(dihydrolipoyl)lysine + NAD+ <=> Enzyme N6-(lipoyl)lysine + NADH + H+ (R07618, EC 1.8.1.4). Catalysed by dihydrolipoyl dehydrogenase: lpdA (NCTC12125_02917).
- 2-Methylbut-2-enoyl-CoA => (2S,3S)-3-Hydroxy-2-methylbutanoyl-CoA. (2S,3S)-3-Hydroxy-2-methylbutanoyl-CoA <=> 2-Methylbut-2-enoyl-CoA + H2O (R04204, EC 4.2.1.17). Catalysed by enoyl-CoA hydratase: echA8_2 (NCTC12125_01348); 3-hydroxyacyl-CoA dehydrogenase / enoyl-CoA hydratase / 3-hydroxybutyryl-CoA epimerase: fadJ (NCTC12125_00335); 3-hydroxyacyl-CoA dehydrogenase / enoyl-CoA hydratase / 3-hydroxybutyryl-CoA epimerase / enoyl-CoA isomerase: fadB (NCTC12125_03550).
- (2S,3S)-3-Hydroxy-2-methylbutanoyl-CoA <=> 2-Methylacetoacetyl-CoA. (2S,3S)-3-Hydroxy-2-methylbutanoyl-CoA + NAD+ <=> 2-Methylacetoacetyl-CoA + NADH + H+ (R04203, EC 1.1.1.35). Catalysed by 3-hydroxyacyl-CoA dehydrogenase / enoyl-CoA hydratase / 3-hydroxybutyryl-CoA epimerase: fadJ; 3-hydroxyacyl-CoA dehydrogenase / enoyl-CoA hydratase / 3-hydroxybutyryl-CoA epimerase / enoyl-CoA isomerase: fadB.
- 2-Methylacetoacetyl-CoA => Propanoyl-CoA + Acetyl-CoA. Propanoyl-CoA + Acetyl-CoA <=> CoA + 2-Methylacetoacetyl-CoA (R00927, EC 2.3.1.16). Catalysed by acetyl-CoA acyltransferase: fadI (NCTC12125_00334), fadA_1 (NCTC12125_03551).
- Acetyl-CoA <=> Acetoacetyl-CoA. 2 Acetyl-CoA <=> CoA + Acetoacetyl-CoA (R00238, EC 2.3.1.16, 2.3.1.9). Catalysed by acetyl-CoA C-acetyltransferase: thlA (NCTC12125_04809); acetyl-CoA acyltransferase: fadI, fadA_1.
- 2-Methylprop-2-enoyl-CoA => (S)-3-Hydroxyisobutyryl-CoA. 2-Methylprop-2-enoyl-CoA + H2O <=> (S)-3-Hydroxyisobutyryl-CoA (R04224, EC 4.2.1.17). Catalysed by enoyl-CoA hydratase: echA8_2; 3-hydroxyacyl-CoA dehydrogenase / enoyl-CoA hydratase / 3-hydroxybutyryl-CoA epimerase: fadJ; 3-hydroxyacyl-CoA dehydrogenase / enoyl-CoA hydratase / 3-hydroxybutyryl-CoA epimerase / enoyl-CoA isomerase: fadB.
- (S)-3-Hydroxyisobutyrate <=> (S)-Methylmalonate semialdehyde. (S)-3-Hydroxyisobutyrate + NAD+ <=> (S)-Methylmalonate semialdehyde + NADH + H+ (R05066, EC 1.1.1.31). Catalysed by 3-hydroxyisobutyrate dehydrogenase: Hgd (NCTC12125_01520).
- 3-Methylcrotonyl-CoA <=> 3-Hydroxyisovaleryl-CoA. 3-Hydroxyisovaleryl-CoA <=> 3-Methylcrotonyl-CoA + H2O (R04137, EC 4.2.1.17). Catalysed by enoyl-CoA hydratase: echA8_2; 3-hydroxyacyl-CoA dehydrogenase / enoyl-CoA hydratase / 3-hydroxybutyryl-CoA epimerase: fadJ; 3-hydroxyacyl-CoA dehydrogenase / enoyl-CoA hydratase / 3-hydroxybutyryl-CoA epimerase / enoyl-CoA isomerase: fadB.
- L-Valine <=> 3-Methyl-2-oxobutanoic acid. L-Valine + 2-Oxoglutarate <=> 3-Methyl-2-oxobutanoic acid + L-Glutamate (R01214, EC 2.6.1.42). Catalysed by branched-chain amino acid aminotransferase: ilvE.
- L-Isoleucine <=> (S)-3-Methyl-2-oxopentanoic acid. L-Isoleucine + 2-Oxoglutarate <=> (S)-3-Methyl-2-oxopentanoic acid + L-Glutamate (R02199, EC 2.6.1.42). Catalysed by branched-chain amino acid aminotransferase: ilvE.
